Triacylglycerol biosynthesis in Glycine soja

Class: Glycerolipid metabolism. Proteins placed by automatic annotation (unreviewed entries).

Member: diacylglycerol O-acyltransferase (EC 2.3.1.20). Genes: D0Y65_034023 (A0A445HNX1), D0Y65_016126 (A0A445KFK1)
  an acyl-CoA + a 1,2-diacyl-sn-glycerol = a triacyl-sn-glycerol + CoA [RHEA:10868]
Member: diacylglycerol O-acyltransferase (EC 2.3.1.20); long-chain-alcohol O-fatty-acyltransferase (EC 2.3.1.75). Genes: D0Y65_016132 (A0A0B2RQC6), D0Y65_034029 (A0A0B2RS79), D0Y65_016128 (A0A0B2RTY1), D0Y65_035727 (A0A0B2ST07), D0Y65_050474 (A0A445FC88), D0Y65_049602 (A0A445FXR6), D0Y65_049604 (A0A445FXT7), D0Y65_032164 (A0A445IBV6), D0Y65_024685 (A0A445J399), D0Y65_025105 (A0A445J5C0), D0Y65_016451 (A0A445JQ40)
  an acyl-CoA + a 1,2-diacyl-sn-glycerol = a triacyl-sn-glycerol + CoA [RHEA:10868]
  a long chain fatty alcohol + a fatty acyl-CoA = a long-chain alcohol wax ester + CoA [RHEA:38443]
Other members. Genes: D0Y65_044950 (A0A445G2A8), D0Y65_036310 (A0A445HDV2)
